Arachidonic acid metabolism - Aphidius gifuensis
KEGG pathway agif00590
Organism: Aphidius gifuensis (Eukaryotes > Animals > Insects > Hymenoptera)
Projected from a reference pathway through KEGG orthologs, so not all of it need apply to this organism.
Class: Metabolism > Lipid metabolism

[Reactions]
  Phosphatidylcholine <=> Arachidonate. Phosphatidylcholine + H2O <=> 1-Acyl-sn-glycero-3-phosphocholine + Arachidonate (R01317, EC 3.1.1.4). Catalysed by secretory phospholipase A2: 122848509, GXIVsPLA2 (122849923), 122850071, 122858750; calcium-independent phospholipase A2: iPLA2-VIA (122858011).
  Prostaglandin F2alpha => 15-Keto-prostaglandin F2alpha. Prostaglandin F2alpha + NAD+ <=> 15-Keto-prostaglandin F2alpha + NADH + H+ (R02683, EC 1.1.1.141). Catalysed by 15-hydroxyprostaglandin dehydrogenase (NAD): 122854150, 122854156, 122854177.
  Prostaglandin H2 <=> Prostaglandin E2 (R02265, EC 5.3.99.3). Catalysed by microsomal prostaglandin-E synthase 2: 122857045, Su(P) (122857059).
  Prostaglandin E2 => (5Z,13E)-11alpha-Hydroxy-9,15-dioxoprost-5,13-dienoate. Prostaglandin E2 + NAD+ <=> (5Z,13E)-11alpha-Hydroxy-9,15-dioxoprost-5,13-dienoate + NADH + H+ (R02580, EC 1.1.1.141). Catalysed by 15-hydroxyprostaglandin dehydrogenase (NAD): 122854150, 122854156, 122854177.
  (5Z,13E)-11alpha-Hydroxy-9,15-dioxoprost-5,13-dienoate => (5Z)-11alpha-Hydroxy-9,15-dioxoprostanoate. (5Z)-11alpha-Hydroxy-9,15-dioxoprostanoate + NAD+ <=> (5Z,13E)-11alpha-Hydroxy-9,15-dioxoprost-5,13-dienoate + NADH + H+ (R04556, EC 1.3.1.48). Catalysed by prostaglandin reductase 1: 122859049, 122859050.
  (5Z,13E)-11alpha-Hydroxy-9,15-dioxoprost-5,13-dienoate => (5Z)-11alpha-Hydroxy-9,15-dioxoprostanoate. (5Z)-11alpha-Hydroxy-9,15-dioxoprostanoate + NADP+ <=> (5Z,13E)-11alpha-Hydroxy-9,15-dioxoprost-5,13-dienoate + NADPH + H+ (R04557, EC 1.3.1.48). Catalysed by prostaglandin reductase 1: 122859049, 122859050.
  Prostaglandin H2 <=> Prostaglandin D2 (R02266, EC 5.3.99.2). Catalysed by prostaglandin-H2 D-isomerase / glutathione transferase: 122854305, GstS4 (122855818), 122859343, 122859780.
  15(S)-HPETE => (15S)-15-Hydroxy-5,8,11-cis-13-trans-eicosatetraenoate. 2 Glutathione + 15(S)-HPETE <=> Glutathione disulfide + (15S)-15-Hydroxy-5,8,11-cis-13-trans-eicosatetraenoate + H2O (R07035, EC 1.11.1.12). Catalysed by phospholipid-hydroperoxide glutathione peroxidase: 122849604, 122855894.
  Leukotriene B4 => 12-Keto-leukotriene B4. Leukotriene B4 + NAD+ <=> 12-Keto-leukotriene B4 + H+ + NADH (R03863, EC 1.3.1.48). Catalysed by prostaglandin reductase 1: 122859049, 122859050.
  Leukotriene B4 => 12-Keto-leukotriene B4. Leukotriene B4 + NADP+ <=> 12-Keto-leukotriene B4 + H+ + NADPH (R03864, EC 1.3.1.48). Catalysed by prostaglandin reductase 1: 122859049, 122859050.
  Leukotriene C4 => Leukotriene D4. Leukotriene C4 + H2O <=> Leukotriene D4 + L-Glutamate (R09875, EC 3.4.19.14). Catalysed by gamma-glutamyltranspeptidase / glutathione hydrolase / leukotriene-C4 hydrolase: 122847668, 122849070, 122849950, 122850352, 122856201, 122856202, 122856225, 122856541, 122859817, 122859818.
  5(S)-HPETE => 5(S)-HETE. 2 Glutathione + 5(S)-HPETE <=> Glutathione disulfide + 5(S)-HETE + H2O (R07034, EC 1.11.1.12). Catalysed by phospholipid-hydroperoxide glutathione peroxidase: 122849604, 122855894.
  12(S)-HPETE => 12(S)-HETE. 2 Glutathione + 12(S)-HPETE <=> Glutathione disulfide + 12(S)-HETE + H2O (R13043, EC 1.11.1.12). Catalysed by phospholipid-hydroperoxide glutathione peroxidase: 122849604, 122855894.
